AMP biosynthesis via salvage pathway in Rhizobium esperanzae

Class: Purine metabolism. Proteins placed by automatic annotation (unreviewed entries).

Sub-pathway: AMP from ADP
Step 1 of 1: adenylate kinase (EC 2.7.4.3). Genes: adk (GGE15_004857, A0A7W6UNQ7), adk (GGE15_007019, A0A7W6UST1)
  AMP + ATP = 2 ADP [RHEA:12973]

Sub-pathway: AMP from adenine
Step 1 of 1: adenine phosphoribosyltransferase (EC 2.4.2.7). Genes: apt (GGE15_002620, A0A7W6XV94)
  AMP + diphosphate = 5-phospho-alpha-D-ribose 1-diphosphate + adenine [RHEA:16609]
